Transport, Inner Membrane in Xanthomonas phaseoli pv. manihotis str. CIO151
Subsystem of Xam_BiGG_full_media (davidoctaviobotero/Xpm_metabolic_model), a genome-scale metabolic model of Xanthomonas phaseoli pv. manihotis str. CIO151. It holds 10 reactions and 12 genes.
The model file names no subsystems; reactions are grouped by the subsystem or pathway that their identifiers have in BiGG, VMH, KEGG or MetaCyc, so a group may be only a fragment of its pathway.

1. Na+/Acetate symport (periplasm) (ACt4pp)
   Sodium [periplasm] + Acetate [periplasm] <=> Acetate [cytosol] + Sodium [cytosol]
   Genes: xanmn_chr15_0167

2. Arbutin transport via PEP:Pyr PTS (ARBTptspp)
   Pyruvate [cytosol] + Arbutin 6-phosphate [cytosol] <=> Phosphoenolpyruvate [cytosol] + Arbutin C12H16O7 [extracellular space]
   Genes: unknown genes and (1185660.4.peg.2139 or 1185660.4.peg.2706) and unknown genes

3. Cadmium (Cd+2) transport out via proton antiport (CD2t4pp)
   Cadmium [cytosol] + H+ [extracellular space] + Potassium [extracellular space] <=> Cadmium [extracellular space] + H+ [cytosol] + Potassium [cytosol]
   Genes: 1185660.4.peg.1542 or 1185660.4.peg.3989 or 1185660.4.peg.4230

4. Zinc transport out via antiport (ZN2t4pp)
   H+ [extracellular space] + Potassium [extracellular space] + Zinc [cytosol] <=> H+ [cytosol] + Potassium [cytosol] + Zinc [extracellular space]
   Genes: 1185660.4.peg.1542 or 1185660.4.peg.4230 or 1185660.4.peg.3989

5. D-alanine transport in via proton symport (DALAt2pp)
   D-Alanine [extracellular space] + H+ [extracellular space] <=> D-Alanine [cytosol] + H+ [cytosol]
   Genes: 1185660.4.peg.604 or (unknown gene and 1185660.4.peg.604)

6. Ethanolamine transport in via proton symport (ETHAt2pp)
   Ethanolamine [extracellular space] + H+ [extracellular space] <=> H+ [cytosol] + Ethanolamine [cytosol]
   Genes: 1185660.4.peg.2018

7. D-glucose transport via ABC system (GLCabcpp), EC 3.6.3.17
   H2O [cytosol] + ATP C10H12N5O13P3 [cytosol] + D-Glucose [extracellular space] => H+ [cytosol] + ADP C10H12N5O10P2 [cytosol] + D-Glucose [cytosol] + Phosphate [cytosol]
   Genes: 1185660.4.peg.2334

8. Hypoxanthine transport in via proton symport (HXANt2pp)
   Hypoxanthine [extracellular space] + H+ [extracellular space] <=> Hypoxanthine [cytosol] + H+ [cytosol]
   Genes: 1185660.4.peg.307

9. L-methionine S-oxide transport via ABC system (METSOX1abcpp)
   L-Methionine Sulfoxide [extracellular space] + H2O [cytosol] + ATP C10H12N5O13P3 [cytosol] => L-Methionine Sulfoxide [cytosol] + H+ [cytosol] + ADP C10H12N5O10P2 [cytosol] + Phosphate [cytosol]
   Genes: 1185660.4.peg.3742 and 1185660.4.peg.3743 and unknown gene

10. UHBZ1t LPAREN pp RPAREN (UHBZ1t_pp)
   H+ [extracellular space] + 4-Hydroxybenzoate [extracellular space] => 4-Hydroxybenzoate [cytosol] + H+ [cytosol]
   Genes: unknown gene

Genes: xanmn_chr15_0167, 1185660.4.peg.2139, 1185660.4.peg.2706, 1185660.4.peg.1542, 1185660.4.peg.3989, 1185660.4.peg.4230, 1185660.4.peg.604, 1185660.4.peg.2018, 1185660.4.peg.2334, 1185660.4.peg.307, 1185660.4.peg.3742, 1185660.4.peg.3743